Phytohormone action > ethylene > biosynthesis > regulatory substrate adaptor of CUL3-BTB E3 ubiquitin ligase (ETO)
Sequoiadendron giganteum, MapMan bin assignment (PLAZA 5.0)

Identifier: 11.5.1.3
Parent bin: Phytohormone action > ethylene > biosynthesis

Genes assigned to this bin (3):
- SEGI_20699
- SEGI_28342
- SEGI_30141
